# Lipid metabolism > sphingolipid biosynthesis > sphingoid long-chain base kinase

Organism: Lolium perenne
Source: MapMan bin assignment (PLAZA 5.0)

Genes assigned to this bin (3):
- V3.Lp_chr7_0.1G6638
- V3.Lp_chr1_0G9882
- V3.Lp_chr2_0G18592

Identifier: 5.4.8
Parent bin: Lipid metabolism > sphingolipid biosynthesis
